AGORA2 Extibacter muris DSM 28560: CoA synthesis
Organism: Extibacter muris DSM 28560
8 reactions and 7 genes.

- apoprotein + Coenzyme A => acyl carrier protein + proton + adenosine 3,5-bismonophosphate(4-) in the cytosol. acyl-carrier protein synthase (EC 2.7.8.7), no gene assigned.
- 2-Dehydropantoate + proton + Nicotinamide adenine dinucleotide phosphate - reduced <=> Nicotinamide adenine dinucleotide phosphate + (R)-Pantoate in the cytosol. 2 dehydropantoate 2 reductase (EC 1.1.1.169), encoded by Extibacter_muris_DSM_28560__.RAST.CDS.1904 or (Extibacter_muris_DSM_28560__.RAST.CDS.1927 or Extibacter_muris_DSM_28560__.RAST.CDS.1928).
- ATP + (R)-Pantothenate => D-4-Phosphopantothenate + ADP + proton in the cytosol. Pantothenate Kinase (EC 2.7.1.33), encoded by Extibacter_muris_DSM_28560__.RAST.CDS.30.
- D-4-Phosphopantothenate + ATP + L-cysteine => N-((R)-4-Phosphopantothenoyl)-L-cysteine + AMP + proton + Diphosphate in the cytosol. Phosphopantothenate-Cysteine Ligase (EC 6.3.2.-, 6.3.2.5), encoded by Extibacter_muris_DSM_28560__.RAST.CDS.3715.
- N-((R)-4-Phosphopantothenoyl)-L-cysteine + proton => Carbon dioxide + Pantetheine 4-phosphate in the cytosol. Phosphopantothenoylcysteine Decarboxylase (EC 4.1.1.36), encoded by Extibacter_muris_DSM_28560__.RAST.CDS.3715 and Extibacter_muris_DSM_28560__.RAST.CDS.3715.
- ATP + proton + Pantetheine 4-phosphate => Dephospho-CoA + Diphosphate in the cytosol. Phosphopantetheine Adenylyltransferase (Ec 2.7.7.3), encoded by Extibacter_muris_DSM_28560__.RAST.CDS.2719.
- ATP + Dephospho-CoA => ADP + Coenzyme A + proton in the cytosol. Dephospho Coenzyme A Kinase (EC 2.7.1.24), encoded by Extibacter_muris_DSM_28560__.RAST.CDS.2016.
- D-4-Phosphopantothenate + CTP + L-cysteine => N-((R)-4-Phosphopantothenoyl)-L-cysteine + CMP + proton + Diphosphate in the cytosol. (R)-4-Phosphopantothenate:L-Cysteine Ligase Ec:6.3.2.5, encoded by Extibacter_muris_DSM_28560__.RAST.CDS.3715.